Organism: Jhaorihella thermophila. Proteins placed by automatic annotation (unreviewed entries).

Member: dTDP-4-dehydrorhamnose 3,5-epimerase (EC 5.1.3.13). Genes: SAMN05421751_1154 (A0A1H5Y780)
  dTDP-4-dehydro-6-deoxy-alpha-D-glucose = dTDP-4-dehydro-beta-L-rhamnose [RHEA:16969]
Member: dTDP-4-dehydrorhamnose reductase (EC 1.1.1.133). Genes: SAMN05421751_1156 (A0A1H5Y7B9)
  dTDP-beta-L-rhamnose + NADP(+) = dTDP-4-dehydro-beta-L-rhamnose + NADPH + H(+) [RHEA:21796]

Pathway: dTDP-L-rhamnose biosynthesis (carbohydrate biosynthesis) in Jhaorihella thermophila.
